Organism: Cryptococcus wingfieldii CBS 7118. Proteins placed by automatic annotation (unreviewed entries).

Sub-pathway: S-methyl-5-thio-alpha-D-ribose 1-phosphate from S-methyl-5'-thioadenosine (phosphorylase route)
Step 1 of 1: S-methyl-5'-thioadenosine phosphorylase (EC 2.4.2.28). Genes: L198_00572 (A0A1E3K6X7)
  S-methyl-5'-thioadenosine + phosphate = 5-(methylsulfanyl)-alpha-D-ribose 1-phosphate + adenine [RHEA:11852]

Sub-pathway: L-methionine from S-methyl-5-thio-alpha-D-ribose 1-phosphate
Step 1 of 6: S-methyl-5-thioribose-1-phosphate isomerase (EC 5.3.1.23). Genes: MRI1 (L198_02124, A0A1E3JX84)
  5-(methylsulfanyl)-alpha-D-ribose 1-phosphate = 5-(methylsulfanyl)-D-ribulose 1-phosphate [RHEA:19989]
Step 2 of 6: methylthioribulose 1-phosphate dehydratase (EC 4.2.1.109). Genes: MDE1 (L198_01619, A0A1E3K1S3)
  5-(methylsulfanyl)-D-ribulose 1-phosphate = 5-methylsulfanyl-2,3-dioxopentyl phosphate + H2O [RHEA:15549]
Step 5 of 6: acireductone dioxygenase (Ni(2+)-requiring) (EC 1.13.11.53); acireductone dioxygenase (Fe(2+)-requiring) (EC 1.13.11.54). Genes: ADI1 (L198_07769, A0A1E3HZV9)
  1,2-dihydroxy-5-(methylsulfanyl)pent-1-en-3-one + O2 = 3-(methylsulfanyl)propanoate + CO + formate + 2 H(+) [RHEA:14161]
  1,2-dihydroxy-5-(methylsulfanyl)pent-1-en-3-one + O2 = 4-methylsulfanyl-2-oxobutanoate + formate + 2 H(+) [RHEA:24504]

Pathway: L-methionine biosynthesis via salvage pathway (amino-acid biosynthesis) in Cryptococcus wingfieldii CBS 7118.
